A KEGG organism pathway
Organism: Delphinapterus leucas (beluga whale) (Eukaryotes > Animals > Mammals > Artiodactyla)
Genes are placed on KEGG's reference pathway by orthology. The organism may not use every step.

## Interactions and regulation (reference wiring, genes placed by orthology)
  Methanearsonous acid inhibits SDHA group (SDHA, SDHB, SDHC, SDHD, 111173600 [SDHD]) and COX3 group (COX3, COX1, COX2, COX4I1, COX4I2, COX5A, COX5B, COX6A1, COX6A2, COX6B2, COX6B1, COX6C, COX7A2L, COX7A1, COX7A2, COX7B2, COX7B, COX7C, COX8A, 111173965 [COX6C], 111177953 [COX6C], 111170285 [COX8], 111172029 [COX8]).
  Dimethylarsinous acid inhibits SDHA group.
  Cadmium inhibits UQCRFS1 group (UQCRFS1, CYTB, CYC1, UQCRC1, UQCRC2, UQCRH, UQCRB, UQCRQ, UQCR10, UQCR11).
  Cadmium indirectly represses expression of SOD1.
  DDT indirectly inhibits SOD1.
  Lead inhibits SOD1 and CAT.
  Benzo[a]pyrene activates AHR.
  AHR induces expression of 111177818 [CYP1A1] and CYP1B1.
  2,3,7,8-Tetrachlorodibenzodioxin activates AHR.
  2,2',4,4'-Tetrabromodiphenyl ether indirectly induces expression of the complex of NOX4 + CYBA.
  The complex of NOX4 + CYBA activates Superoxide.
  4-(N-Nitrosomethylamino)-1-(3-pyridyl)-1-butanone indirectly induces expression of the complex of CYBA + NCF1 + NCF2 + NOX1.
  The complex of CYBA + NCF1 + NCF2 + NOX1 activates Superoxide.
  EGF activates EGFR.
  EGFR activates GRB2 and PIK3R2 group (PIK3R2, PIK3R3, PIK3R1, PIK3CA, PIK3CB, PIK3CD).
  GRB2 activates SOS2/SOS1.
  SOS2/SOS1 activates HRAS/KRAS/NRAS.
  HRAS/KRAS/NRAS activates BRAF/RAF1/ARAF and MAPK14 group (MAPK14, MAPK13, MAPK12, MAPK11).
  BRAF/RAF1/ARAF activates MAP2K1/MAP2K2 by phosphorylation.
  MAP2K1/MAP2K2 activates MAPK1/MAPK3 by phosphorylation.
  MAPK1/MAPK3 activates JUN/FOS.
  MAPK14 group activates JUN/FOS.
  PIK3R2 group activates RAC1.
  PIK3R2 group activates Phosphatidylinositol-3,4,5-trisphosphate.
  RAC1 activates the complex of CYBA + NCF1 + NCF2 + NOX1.
  Phosphatidylinositol-3,4,5-trisphosphate inhibits PTEN by dephosphorylation.
  Phosphatidylinositol-3,4,5-trisphosphate activates AKT1/AKT3/AKT2 and PDPK1.
  AKT1/AKT3/AKT2 inhibits FOXO3 and BAD by phosphorylation.
  PDPK1 activates AKT1/AKT3/AKT2 by phosphorylation.
  HGF activates MET.
  MET activates PIK3R2 group and GRB2.
  Benzo[a]pyrene indirectly induces expression of the complex of CYBA + NCF1 + NCF2 + NOX1.
  Reactive oxygen species inhibits PTEN, PTPN1, PTPRJ group (PTPRJ, ACP1, PTPN11, 111187198 [PTPN11]) and KEAP1.
  Reactive oxygen species activates MAP3K5, CHUK/IKBKB/IKBKG, PLD1/PLD2, MAP3K14 and HIF1A.
  MAP3K5 activates MAP2K4/MAP2K7 and MAPK14 group.
  MAP2K4/MAP2K7 activates MAPK10/MAPK9/MAPK8 by phosphorylation.
  MAPK10/MAPK9/MAPK8 activates JUN/FOS.
  PTPN1 inhibits MET by dephosphorylation.
  PTPRJ group inhibits SRC and PTK2.
  SRC activates ABL1/ABL2.
  SRC activates PRKCD by phosphorylation.
  PRKCD activates PRKD1/PRKD3/PRKD2 by phosphorylation.
  PRKD1/PRKD3/PRKD2 activates CHUK/IKBKB/IKBKG.
  CHUK/IKBKB/IKBKG phosphorylates NFKBIA.
  ABL1/ABL2 activates PRKD1/PRKD3/PRKD2 by phosphorylation.
  MAP3K14 activates RELA/NFKB1.
  PLD1/PLD2 activates PRKD1/PRKD3/PRKD2.
  KEAP1 inhibits NFE2L2.
  NFE2L2 induces expression of NQO1, HMOX1 and AKR1A1/111170128 [AKR1C3]/111170129 [AKR1C3].
  The complex of HIF1A + ARNT induces expression of VEGFA.

## Genes
  AKR1A1 (111175752): aldo-keto reductase family 1 member A1 [K00002; EC 1.1.1.2]
  CBR1 (111163852): carbonyl reductase [NADPH] 1 [K00079; EC 1.1.1.184, 1.1.1.189, 1.1.1.197]
  SDHA (111178524): succinate dehydrogenase [ubiquinone] flavoprotein subunit, mitochondrial isoform X1 [K00234; EC 1.3.5.1]
  SDHB (111187104): succinate dehydrogenase [ubiquinone] iron-sulfur subunit, mitochondrial [K00235; EC 1.3.5.1]
  SDHC (111166971): succinate dehydrogenase cytochrome b560 subunit, mitochondrial [K00236]
  SDHD (111166859): succinate dehydrogenase [ubiquinone] cytochrome b small subunit, mitochondrial [K00237]
  111173600: succinate dehydrogenase (ubiquinone) membrane anchor subunit [K00237]
  NQO1 (111179576): LOW QUALITY PROTEIN: NAD(P)H dehydrogenase [quinone] 1 [K00355; EC 1.6.5.2]
  UQCRFS1 (111180964): cytochrome b-c1 complex subunit Rieske, mitochondrial [K00411; EC 7.1.1.8]
  CYTB (31412994): cytochrome b [K00412]
  CYC1 (111165123): ubiquinol-cytochrome c reductase cytochrome c1 subunit [K00413]
  UQCRC1 (111174428): cytochrome b-c1 complex subunit 1, mitochondrial isoform X1 [K00414]
  UQCRC2 (111182267): cytochrome b-c1 complex subunit 2, mitochondrial [K00415]
  UQCRH (111175766): ubiquinol-cytochrome c reductase subunit 6 [K00416]
  UQCRB (111180406): ubiquinol-cytochrome c reductase subunit 7 [K00417]
  UQCRQ (111182430): ubiquinol-cytochrome c reductase subunit 8 [K00418]
  UQCR10 (111162798): ubiquinol-cytochrome c reductase subunit 9 [K00419]
  UQCR11 (111166133): ubiquinol-cytochrome c reductase subunit 10 [K00420]
  HMOX1 (111187883): heme oxygenase 1 [K00510; EC 1.14.14.18]
  111162932: glutathione S-transferase theta-2-like [K00799; EC 2.5.1.18]
  111163016: glutathione S-transferase theta-3-like [K00799; EC 2.5.1.18]
  111163044: LOW QUALITY PROTEIN: glutathione S-transferase theta-1-like [K00799; EC 2.5.1.18]
  111163045: glutathione S-transferase theta-4 [K00799; EC 2.5.1.18]
  MGST3 (111169238): microsomal glutathione S-transferase 3 [K00799; EC 2.5.1.18]
  GSTO1 (111172328): glutathione S-transferase omega-1 isoform X1 [K00799; EC 2.5.1.18]
  GSTO2 (111172330): glutathione S-transferase omega-2 isoform X1 [K00799; EC 2.5.1.18]
  MGST1 (111176813): microsomal glutathione S-transferase 1 [K00799; EC 2.5.1.18]
  GSTA4 (111178917): glutathione S-transferase A4 isoform X1 [K00799; EC 2.5.1.18]
  111178918: glutathione S-transferase A2 [K00799; EC 2.5.1.18]
  111178920: glutathione S-transferase A2-like isoform X1 [K00799; EC 2.5.1.18]
  MGST2 (111178984): LOW QUALITY PROTEIN: microsomal glutathione S-transferase 2 [K00799; EC 2.5.1.18]
  GSTM3 (111179919): glutathione S-transferase Mu 3 [K00799; EC 2.5.1.18]
  GSTM4 (111180067): LOW QUALITY PROTEIN: glutathione S-transferase Mu 4 [K00799; EC 2.5.1.18]
  PIK3CA (111173839): phosphatidylinositol 4,5-bisphosphate 3-kinase catalytic subunit alpha isoform [K00922; EC 2.7.1.153]
  PIK3CB (111179235): phosphatidylinositol 4,5-bisphosphate 3-kinase catalytic subunit beta isoform isoform X1 [K00922; EC 2.7.1.153]
  PIK3CD (111187262): phosphatidylinositol 4,5-bisphosphate 3-kinase catalytic subunit delta isoform [K00922; EC 2.7.1.153]
  PTEN (111172530): phosphatidylinositol 3,4,5-trisphosphate 3-phosphatase and dual-specificity protein phosphatase PTEN isoform X1 [K01110; EC 3.1.3.16, 3.1.3.48, 3.1.3.67]
  PLD1 (111174011): phospholipase D1 isoform X3 [K01115; EC 3.1.4.4]
  PLD2 (111185941): phospholipase D2 isoform X1 [K01115; EC 3.1.4.4]
  EPHX1 (111177519): epoxide hydrolase 1 isoform X1 [K01253; EC 3.3.2.9]
  ATP8 (31412988): ATP synthase F0 subunit 8 [K02125]
  ATP6 (31413000): ATP synthase F0 subunit 6 [K02126]
  ATP5PB (111180038): ATP synthase F(0) complex subunit B1, mitochondrial [K02127]
  ATP5MC1 (111166314): ATP synthase F(0) complex subunit C1, mitochondrial [K02128]
  ATP5MC3 (111172892): ATP synthase F(0) complex subunit C3, mitochondrial [K02128]
  ATP5MC2 (111173931): ATP synthase F(0) complex subunit C2, mitochondrial [K02128]
  ATP5PF (111174841): ATP synthase-coupling factor 6, mitochondrial [K02131]
  ATP5F1A (111168206): ATP synthase subunit alpha, mitochondrial [K02132]
  ATP5F1B (111173862): ATP synthase subunit beta, mitochondrial [K02133; EC 7.1.2.2]
  ATP5F1D (111170529): ATP synthase subunit delta, mitochondrial [K02134]
  111178333: F-type H+-transporting ATPase subunit epsilon [K02135]
  ATP5F1E (111186725): ATP synthase subunit epsilon, mitochondrial [K02135]
  ATP5F1C (111177988): ATP synthase subunit gamma, mitochondrial isoform X1 [K02136]
  ATP5PO (111163853): ATP synthase subunit O, mitochondrial [K02137]
  ATP5PD (111182847): ATP synthase subunit d, mitochondrial [K02138]
  BAD (111183810): bcl2-associated agonist of cell death [K02158]
  COX1 (31412985): cytochrome c oxidase subunit I [K02256; EC 7.1.1.9]
  COX2 (31412987): cytochrome c oxidase subunit II [K02261]
  COX3 (31413001): cytochrome c oxidase subunit III [K02262]
  COX4I1 (111179428): cytochrome c oxidase subunit 4 [K02263]
  COX4I2 (111184329): cytochrome c oxidase subunit 4 [K02263]
  COX5A (111177826): cytochrome c oxidase subunit 5a [K02264]
  COX5B (111187511): cytochrome c oxidase subunit 5b [K02265]
  COX6A1 (111162636): cytochrome c oxidase subunit 6a [K02266]
  COX6A2 (111182105): cytochrome c oxidase subunit 6a [K02266]
  COX6B2 (111180991): cytochrome c oxidase subunit 6b [K02267]
  COX6B1 (111181225): cytochrome c oxidase subunit 6b [K02267]
  111173965: cytochrome c oxidase subunit 6c [K02268]
  111177953: cytochrome c oxidase subunit 6c [K02268]
  COX6C (111180389): cytochrome c oxidase subunit 6c [K02268]
  COX7A2L (111174833): cytochrome c oxidase subunit 7a [K02270]
  COX7A1 (111181212): cytochrome c oxidase subunit 7a [K02270]
  COX7A2 (111183230): cytochrome c oxidase subunit 7a [K02270]
  COX7B2 (111171524): cytochrome c oxidase subunit 7b [K02271]
  COX7B (111178277): cytochrome c oxidase subunit 7b [K02271]
  COX7C (111162930): cytochrome c oxidase subunit 7c [K02272]
  111170285: cytochrome c oxidase subunit 8 [K02273]
  111172029: cytochrome c oxidase subunit 8 [K02273]
  COX8A (111183826): cytochrome c oxidase subunit 8 [K02273]
  NFKB1 (111179110): nuclear factor NF-kappa-B p105 subunit isoform X1 [K02580]
  PIK3R2 (111166652): phosphatidylinositol 3-kinase regulatory subunit beta [K02649]
  PIK3R3 (111175760): phosphatidylinositol 3-kinase regulatory subunit gamma isoform X1 [K02649]
  PIK3R1 (111185984): phosphatidylinositol 3-kinase regulatory subunit alpha isoform X1 [K02649]
  HRAS (111170340): GTPase HRas isoform X1 [K02833]
  SOS2 (111173177): son of sevenless homolog 2 isoform X1 [K03099]
  SOS1 (111174855): son of sevenless homolog 1 isoform X1 [K03099]
  CAT (111179785): catalase [K03781; EC 1.11.1.6]
  ND1 (31412977): NADH dehydrogenase subunit 1 [K03878; EC 7.1.1.2]
  ND2 (31412980): NADH dehydrogenase subunit 2 [K03879; EC 7.1.1.2]
  ND3 (31412989): NADH dehydrogenase subunit 3 [K03880; EC 7.1.1.2]
  ND4 (31413004): NADH dehydrogenase subunit 4 [K03881; EC 7.1.1.2]
  ND4L (31412990): NADH dehydrogenase subunit 4L [K03882; EC 7.1.1.2]
  ND5 (31412993): NADH dehydrogenase subunit 5 [K03883; EC 7.1.1.2]
  ND6 (31413006): NADH dehydrogenase subunit 6 [K03884; EC 7.1.1.2]
  NDUFS1 (111171760): NADH-ubiquinone oxidoreductase 75 kDa subunit, mitochondrial [K03934; EC 7.1.1.2]
  NDUFS2 (111166990): NADH dehydrogenase [ubiquinone] iron-sulfur protein 2, mitochondrial [K03935; EC 7.1.1.2]
  NDUFS3 (111183956): NADH dehydrogenase [ubiquinone] iron-sulfur protein 3, mitochondrial [K03936; EC 7.1.1.2]
  NDUFS4 (111186772): NADH dehydrogenase [ubiquinone] iron-sulfur protein 4, mitochondrial [K03937]
  NDUFS5 (111175620): NADH dehydrogenase [ubiquinone] iron-sulfur protein 5 [K03938]
  NDUFS6 (111178547): NADH dehydrogenase [ubiquinone] iron-sulfur protein 6, mitochondrial [K03939]
  NDUFS7 (111170487): NADH dehydrogenase [ubiquinone] iron-sulfur protein 7, mitochondrial isoform X1 [K03940; EC 7.1.1.2]
  NDUFS8 (111183653): NADH dehydrogenase [ubiquinone] iron-sulfur protein 8, mitochondrial isoform X1 [K03941; EC 7.1.1.2]
  NDUFV1 (111183658): NADH dehydrogenase [ubiquinone] flavoprotein 1, mitochondrial isoform X1 [K03942; EC 7.1.1.2]
  NDUFV2 (111162874): NADH dehydrogenase [ubiquinone] flavoprotein 2, mitochondrial isoform X1 [K03943; EC 7.1.1.2]
  111172449: LOW QUALITY PROTEIN: NADH dehydrogenase [ubiquinone] flavoprotein 2, mitochondrial-like [K03943; EC 7.1.1.2]
  NDUFV3 (111163814): NADH dehydrogenase [ubiquinone] flavoprotein 3, mitochondrial isoform X1 [K03944]
  NDUFA2 (111182541): NADH dehydrogenase [ubiquinone] 1 alpha subcomplex subunit 2 [K03946]
  NDUFA3 (111181038): NADH dehydrogenase [ubiquinone] 1 alpha subcomplex subunit 3 [K03947]
  COXFA4L2 (111173848): NADH dehydrogenase [ubiquinone] 1 alpha subcomplex subunit 4-like 2 [K03948]
  COXFA4 (111181538): cytochrome c oxidase subunit NDUFA4 [K03948]
  NDUFA5 (111178932): NADH dehydrogenase [ubiquinone] 1 alpha subcomplex subunit 5 [K03949]
  NDUFA6 (111186230): NADH dehydrogenase [ubiquinone] 1 alpha subcomplex subunit 6 [K03950]
  NDUFA7 (111166115): NADH dehydrogenase [ubiquinone] 1 alpha subcomplex subunit 7 [K03951]
  NDUFA8 (111177253): NADH dehydrogenase [ubiquinone] 1 alpha subcomplex subunit 8 [K03952]
  NDUFA9 (111176645): NADH dehydrogenase [ubiquinone] 1 alpha subcomplex subunit 9, mitochondrial [K03953]
  NDUFA10 (111171993): NADH dehydrogenase [ubiquinone] 1 alpha subcomplex subunit 10, mitochondrial [K03954]
  NDUFAB1 (111182239): acyl carrier protein, mitochondrial [K03955]
  NDUFA11 (111166137): NADH dehydrogenase [ubiquinone] 1 alpha subcomplex subunit 11 [K03956]
  111164113: NADH dehydrogenase (ubiquinone) 1 beta subcomplex subunit 1 [K03957]
  NDUFB1 (111175981): NADH dehydrogenase [ubiquinone] 1 beta subcomplex subunit 1 [K03957]
  NDUFB2 (111177666): NADH dehydrogenase [ubiquinone] 1 beta subcomplex subunit 2, mitochondrial [K03958]
  111181221: NADH dehydrogenase (ubiquinone) 1 beta subcomplex subunit 2 [K03958]
  NDUFB3 (111171723): NADH dehydrogenase [ubiquinone] 1 beta subcomplex subunit 3 [K03959]
  NDUFB4 (111168836): NADH dehydrogenase [ubiquinone] 1 beta subcomplex subunit 4 [K03960]
  111175937: NADH dehydrogenase (ubiquinone) 1 beta subcomplex subunit 4 [K03960]
  NDUFB5 (111173776): NADH dehydrogenase [ubiquinone] 1 beta subcomplex subunit 5, mitochondrial isoform X1 [K03961]
  NDUFB6 (111163197): NADH dehydrogenase [ubiquinone] 1 beta subcomplex subunit 6 isoform X1 [K03962]
  NDUFB7 (111166580): NADH dehydrogenase [ubiquinone] 1 beta subcomplex subunit 7 [K03963]
  NDUFB8 (111172389): NADH dehydrogenase [ubiquinone] 1 beta subcomplex subunit 8, mitochondrial isoform X1 [K03964]
  NDUFB9 (111164367): NADH dehydrogenase [ubiquinone] 1 beta subcomplex subunit 9 [K03965]
  NDUFB10 (111185164): NADH dehydrogenase [ubiquinone] 1 beta subcomplex subunit 10 [K03966]
  NDUFC1 (111164871): NADH dehydrogenase [ubiquinone] 1 subunit C1, mitochondrial [K03967]
  NDUFC2 (111184910): NADH dehydrogenase (ubiquinone) 1 subunit C2 [K03968]
  111170128: dihydrodiol dehydrogenase 3 isoform X1 [K04119; EC 1.1.1.51, 1.1.1.188, 1.1.1.213, 1.1.1.357]
  111170129: aldo-keto reductase family 1 member C3 homolog [K04119; EC 1.1.1.51, 1.1.1.188, 1.1.1.213, 1.1.1.357]
  EGF (111186135): pro-epidermal growth factor [K04357]
  EGFR (111184548): epidermal growth factor receptor isoform X1 [K04361; EC 2.7.10.1]
  GRB2 (111182833): growth factor receptor-bound protein 2 [K04364]
  BRAF (111177653): serine/threonine-protein kinase B-raf isoform X1 [K04365; EC 2.7.11.1]
  RAF1 (111168973): RAF proto-oncogene serine/threonine-protein kinase isoform X1 [K04366; EC 2.7.11.1]
  MAP2K1 (111177745): dual specificity mitogen-activated protein kinase kinase 1 [K04368; EC 2.7.12.2]
  MAP2K2 (111165994): dual specificity mitogen-activated protein kinase kinase 2 isoform X1 [K04369; EC 2.7.12.2]
  MAPK1 (111163022): mitogen-activated protein kinase 1 isoform X1 [K04371; EC 2.7.11.24]
  MAPK3 (111182181): mitogen-activated protein kinase 3 [K04371; EC 2.7.11.24]
  FOS (111176238): proto-oncogene c-Fos [K04379]
  RAC1 (111181886): ras-related C3 botulinum toxin substrate 1 [K04392]
  MAP3K5 (111166150): mitogen-activated protein kinase kinase kinase 5 isoform X1 [K04426; EC 2.7.11.25]
  MAP2K4 (111186018): dual specificity mitogen-activated protein kinase kinase 4 isoform X1 [K04430; EC 2.7.12.2]
  MAP2K7 (111166011): dual specificity mitogen-activated protein kinase kinase 7 isoform X1 [K04431; EC 2.7.12.2]
  MAPK10 (111168108): mitogen-activated protein kinase 10 isoform X1 [K04440; EC 2.7.11.24]
  MAPK9 (111169265): mitogen-activated protein kinase 9 isoform X1 [K04440; EC 2.7.11.24]
  MAPK8 (111169895): mitogen-activated protein kinase 8 isoform X1 [K04440; EC 2.7.11.24]
  MAPK14 (111178736): mitogen-activated protein kinase 14 isoform X1 [K04441; EC 2.7.11.24]
  MAPK13 (111178738): mitogen-activated protein kinase 13 isoform X2 [K04441; EC 2.7.11.24]
  MAPK12 (111186361): mitogen-activated protein kinase 12 isoform X1 [K04441; EC 2.7.11.24]
  MAPK11 (111186364): mitogen-activated protein kinase 11 isoform X1 [K04441; EC 2.7.11.24]
  JUN (111175871): transcription factor AP-1 [K04448]
  AKT1 (111176008): RAC-alpha serine/threonine-protein kinase isoform X1 [K04456; EC 2.7.11.1]
  AKT3 (111177559): RAC-gamma serine/threonine-protein kinase [K04456; EC 2.7.11.1]
  AKT2 (111180855): RAC-beta serine/threonine-protein kinase [K04456; EC 2.7.11.1]
  MAP3K14 (111170190): mitogen-activated protein kinase kinase kinase 14 isoform X1 [K04466; EC 2.7.11.25]
  CHUK (111172396): inhibitor of nuclear factor kappa-B kinase subunit alpha isoform X1 [K04467; EC 2.7.11.10]
  SOD2 (111167565): superoxide dismutase [Mn], mitochondrial [K04564; EC 1.15.1.1]
  SOD1 (111172168): superoxide dismutase [Cu-Zn] [K04565; EC 1.15.1.1]
  NFKBIA (111173225): NF-kappa-B inhibitor alpha [K04734]
  RELA (111183745): transcription factor p65 isoform X1 [K04735]
  MET (111179292): hepatocyte growth factor receptor isoform X1 [K05099; EC 2.7.10.1]
  VEGFA (111178866): vascular endothelial growth factor A isoform X1 [K05448]
  HGF (111164604): hepatocyte growth factor isoform X1 [K05460]
  NFE2L2 (111172905): nuclear factor erythroid 2-related factor 2 isoform X1 [K05638]
  PTPN1 (111186782): tyrosine-protein phosphatase non-receptor type 1 isoform X1 [K05696; EC 3.1.3.48]
  PTPRJ (111183949): receptor-type tyrosine-protein phosphatase eta [K05698; EC 3.1.3.48]
  SRC (111184199): proto-oncogene tyrosine-protein kinase Src isoform X1 [K05704; EC 2.7.10.2]
  PTK2 (111165046): focal adhesion kinase 1 isoform X1 [K05725; EC 2.7.10.2]
  VDAC1 (111182441): voltage-dependent anion-selective channel protein 1 [K05862]
  SLC25A31 (111165889): ADP/ATP translocase 4 [K05863]
  SLC25A6 (111168263): ADP/ATP translocase 3 [K05863]
  SLC25A5 (111169059): ADP/ATP translocase 2 [K05863]
  SLC25A4 (111173410): ADP/ATP translocase 1 [K05863]
  PRKCD (111174287): protein kinase C delta type isoform X1 [K06068; EC 2.7.11.13]
  PRKD1 (111164112): serine/threonine-protein kinase D1 isoform X1 [K06070; EC 2.7.11.13]
  PRKD3 (111174876): serine/threonine-protein kinase D3 isoform X1 [K06070; EC 2.7.11.13]
  PRKD2 (111180704): serine/threonine-protein kinase D2 isoform X1 [K06070; EC 2.7.11.13]
  PDPK1 (111185202): 3-phosphoinositide-dependent protein kinase 1 isoform X1 [K06276; EC 2.7.11.1]
  ABL1 (111177117): tyrosine-protein kinase ABL1 isoform X1 [K06619; EC 2.7.10.2]
  IKBKB (111173552): inhibitor of nuclear factor kappa-B kinase subunit beta isoform X1 [K07209; EC 2.7.11.10]
  IKBKG (111170969): NF-kappa-B essential modulator isoform X1 [K07210]
  111187198: tyrosine-protein phosphatase non-receptor type 11-like [K07293; EC 3.1.3.48]
  PTPN11 (111188123): tyrosine-protein phosphatase non-receptor type 11 isoform X1 [K07293; EC 3.1.3.48]
  111177818: cytochrome P450 1A1 isoform X1 [K07408; EC 1.14.14.1]
  111177607: cytochrome P450 1A2 [K07409; EC 1.14.14.1]
  CYP1B1 (111174870): cytochrome P450 1B1 [K07410; EC 1.14.14.1]
  CYP2E1 (111172152): cytochrome P450 2E1 isoform X1 [K07415; EC 1.14.14.-]
  111180832: LOW QUALITY PROTEIN: cytochrome P450 2F5-like [K07416; EC 1.14.14.1]
  AS3MT (111172349): arsenite methyltransferase isoform X1 [K07755; EC 2.1.1.137]
  KRAS (111176851): GTPase KRas [K07827]
  NRAS (111179996): GTPase NRas [K07828]
  NOX1 (111178244): LOW QUALITY PROTEIN: NADPH oxidase 1 [K08008]
  CYBA (111179403): cytochrome b-245 light chain isoform X1 [K08009]
  NCF2 (111184640): neutrophil cytosol factor 2 isoform X1 [K08010]
  NCF1 (111182060): neutrophil cytosol factor 1 isoform X1 [K08011]
  HIF1A (111173087): hypoxia-inducible factor 1-alpha isoform X1 [K08268]
  EPHX2 (111185405): bifunctional epoxide hydrolase 2 isoform X1 [K08726; EC 3.3.2.10, 3.1.3.76]
  ARAF (111165554): serine/threonine-protein kinase A-Raf isoform X1 [K08845; EC 2.7.11.1]
  ABL2 (111165720): tyrosine-protein kinase ABL2 isoform X1 [K08887; EC 2.7.10.2]
  AHR (111181799): aryl hydrocarbon receptor [K09093]
  ARNT (111169763): aryl hydrocarbon receptor nuclear translocator isoform X1 [K09097]
  FOXO3 (111164348): forkhead box protein O3 [K09408]
  PPIF (111183554): peptidyl-prolyl cis-trans isomerase F, mitochondrial [K09565; EC 5.2.1.8]
  KEAP1 (111166003): kelch-like protein 19 [K10456]
  NDUFB11 (111165552): NADH dehydrogenase [ubiquinone] 1 beta subcomplex subunit 11, mitochondrial [K11351]
  NDUFA12 (111168714): NADH dehydrogenase [ubiquinone] 1 alpha subcomplex subunit 12 [K11352]
  NDUFA13 (111166656): NADH dehydrogenase [ubiquinone] 1 alpha subcomplex subunit 13 isoform X1 [K11353]
  LPO (111163715): lactoperoxidase [K12550; EC 1.11.1.7]
  ACP1 (111167992): low molecular weight phosphotyrosine protein phosphatase isoform X1 [K14394; EC 3.1.3.2, 3.1.3.48]
  SLC26A1 (111164854): sulfate anion transporter 1 [K14700]
  SLC26A2 (111183083): sulfate transporter isoform X1 [K14701]
  SLC26A6 (111174427): solute carrier family 26 member 6 isoform X1 [K14704]
  SLC26A9 (111184614): solute carrier family 26 member 9 isoform X1 [K14706]
  VDAC2 (111183542): voltage-dependent anion-selective channel protein 2 [K15040]
  VDAC3 (111173555): voltage-dependent anion-selective channel protein 3 [K15041]
  111187864: voltage-dependent anion channel protein 3 [K15041]
  NOX4 (111184959): NADPH oxidase 4 [K21423; EC 1.6.3.-]
  EPHX3 (111166730): epoxide hydrolase 3 [K22368; EC 3.3.2.10]
  EPHX4 (111164081): epoxide hydrolase 4 [K22369; EC 3.3.-.-]

The pathway described above: Chemical carcinogenesis - reactive oxygen species - Delphinapterus leucas (beluga whale)
KEGG pathway dle05208
Class: Human Diseases > Cancer: overview

It is well established that cancer is a multi-step process which involves initiation, promotion and progression. Chemical carcinogens can alter any of these processes to induce their carcinogenic effects. In the majority of instances, chemical carcinogens, directly or after xenobiotic metabolism, induce DNA damage and act in a 'genotoxic' manner. There is, however, a group of carcinogens that induce cancer via nongenotoxic mechanisms. The biochemical modes of action for nongenotoxic carcinogens are diverse, one example of which is induction of oxidative stress. Trace metals and organic xenobiotics are typical classes of environmental pollutants with prooxidant effects. Trace metals generate reactive oxygen species (ROS) depending on their ability to lose electrons and catalyze Haber Weiss and Fenton reactions. ROS are also generated due to induction of various cytochrome P450 isoenzymes during detoxification of chemical carcinogens. Increased ROS generation often has been linked to DNA damage that can lead to mutations and may, therefore, play an important role in the initiation and progression of multistage carcinogenesis. Besides causing DNA damage, ROS further induce multiple intracellular signaling pathways, notably NF-kappa B, JNK/SAPK/p38, as well as Erk/MAPK. These signaling routes can lead to transcriptional induction of target genes that could promote proliferation or confer apoptosis resistance to exposed cells.
